Organism: Lupinus albus. Proteins placed by automatic annotation (unreviewed entries).

Sub-pathway: dUMP from dCTP (dUTP route)
Step 2 of 2: dUTP diphosphatase (EC 3.6.1.23). Genes: Lalb_Chr17g0345751 (A0A6A4NUW8), Lalb_Chr10g0103901 (A0A6A4PWX6)
  dUTP + H2O = dUMP + diphosphate + H(+) [RHEA:10248]

Pathway: dUMP biosynthesis (pyrimidine metabolism) in Lupinus albus.
